AMP biosynthesis via salvage pathway in Asarcornis scutulata

Class: Purine metabolism. Proteins placed by automatic annotation (unreviewed entries).

Sub-pathway: AMP from adenine
Step 1 of 1: adenine phosphoribosyltransferase (EC 2.4.2.7). Genes: Aprt (ASASCU_R13238, A0A7K7LBS0)
  AMP + diphosphate = 5-phospho-alpha-D-ribose 1-diphosphate + adenine [RHEA:16609]

Sub-pathway: AMP from adenosine
Step 1 of 1: adenosine kinase (EC 2.7.1.20). Genes: Adk (ASASCU_R04897, A0A7K7KV51)
  adenosine + ATP = AMP + ADP + H(+) [RHEA:20824]
